Butanoate metabolism in Bacillus nealsonii AAU1
Subsystem of AGORA2 Bacillus nealsonii AAU1, a genome-scale metabolic model of Bacillus nealsonii AAU1, version 2.01. It holds 4 reactions and 4 genes.

reaction | equation | compartment | EC | gene rule | PMID
acyl-CoA dehydrogenase (butanoyl-CoA) | crotonoyl-CoA(4-) + H+ + NADH ⇌ Butanoyl-CoA + NAD+ | cytosol | 1.3.8.1 | g.31084.CDS.1679 or g.31084.CDS.5096 | -
R R butanediol dehydrogenase | R R 2 3 Butanediol + NAD+ ⇌ (R)-Acetoin + H+ + NADH | cytosol | 1.1.1.4 | g.31084.CDS.491 | -
Butyrate kinase, reversible | ATP + Butyrate ⇌ ADP + Butanoyl phosphate | cytosol | 2.7.2.7 | g.31084.CDS.2171 | -
(S,S)-Butane-2,3-diol:NAD+ oxidoreductase | (S,S)-2,3-Butanediol + NAD+ ⇌ (S)-Acetoin + H+ + NADH | cytosol | 1.1.1.76 | g.31084.CDS.491 | -